A KEGG organism pathway
Organism: Callithrix jacchus (white-tufted-ear marmoset) (Eukaryotes > Animals > Mammals > Primates)
Projected from a reference pathway through KEGG orthologs, so not all of it need apply to this organism.

[Interactions and regulation (reference wiring, genes placed by orthology)]
  PAN2 binds PAN3.
  PABPC5 group (PABPC5, PABPC4L, PABPC3, PABPC4, PABPC1L, PABPC1, PABPC1L2B, 100399785 [PABPC], 100403792 [PABPC], 100406124 [PABPC], 100411130 [PABPC]) binds TOB2 group (TOB2, BTG4, BTG3, BTG1, TOB1, BTG2, 100412192 [TOB]).
  PABPC5 group activates PAN3 by binding.
  PABPC5 group activates CNOT8/CNOT7.

[Genes]
  PFKL (100393627): ATP-dependent 6-phosphofructokinase, liver type isoform X1 [K00850; EC 2.7.1.11]
  PFKP (100403074): ATP-dependent 6-phosphofructokinase, platelet type isoform X2 [K00850; EC 2.7.1.11]
  PFKM (100403092): ATP-dependent 6-phosphofructokinase, muscle type isoform X1 [K00850; EC 2.7.1.11]
  PNPT1 (100393231): polyribonucleotide nucleotidyltransferase 1, mitochondrial isoform X1 [K00962; EC 2.7.7.8]
  PNLDC1 (100388797): poly(A)-specific ribonuclease PNLDC1 isoform X1 [K01148; EC 3.1.13.4]
  PARN (100394289): poly(A)-specific ribonuclease PARN isoform X1 [K01148; EC 3.1.13.4]
  ENO3 (100391942): beta-enolase [K01689; EC 4.2.1.11]
  100398660: beta-enolase-like [K01689; EC 4.2.1.11]
  100400153: beta-enolase-like [K01689; EC 4.2.1.11]
  ENO2 (100409160): gamma-enolase [K01689; EC 4.2.1.11]
  ENO1 (100415373): alpha-enolase isoform X1 [K01689; EC 4.2.1.11]
  118145733: beta-enolase-like [K01689; EC 4.2.1.11]
  TENT4A (100391060): terminal nucleotidyltransferase 4A isoform X1 [K03514; EC 2.7.7.19]
  TENT4B (100404009): terminal nucleotidyltransferase 4B isoform X1 [K03514; EC 2.7.7.19]
  EXOSC9 (100388650): exosome complex component RRP45 [K03678]
  EXOSC2 (100397822): exosome complex component RRP4 isoform X1 [K03679]
  EXOSC3 (100394070): exosome complex component RRP40 isoform X2 [K03681]
  HSPA9 (100406895): stress-70 protein, mitochondrial isoform X1 [K04043]
  100414401: LOW QUALITY PROTEIN: 60 kDa heat shock protein, mitochondrial [K04077; EC 5.6.1.7]
  HSPD1 (103787195): 60 kDa heat shock protein, mitochondrial [K04077; EC 5.6.1.7]
  EXOSC1 (100402399): exosome complex component CSL4 isoform X1 [K07573]
  CNOT4 (100414175): CCR4-NOT transcription complex subunit 4 isoform X2 [K10643; EC 2.3.2.27]
  EXOSC4 (100393370): exosome complex component RRP41 isoform X2 [K11600]
  PAN2 (100413819): PAN2-PAN3 deadenylation complex catalytic subunit PAN2 isoform X1 [K12571; EC 3.1.13.4]
  PAN3 (100405730): PAN2-PAN3 deadenylation complex subunit PAN3 isoform X1 [K12572]
  CNOT3 (100407781): CCR4-NOT transcription complex subunit 3 isoform X1 [K12580]
  CNOT8 (100394202): CCR4-NOT transcription complex subunit 8 isoform X1 [K12581]
  CNOT7 (100415404): CCR4-NOT transcription complex subunit 7 isoform X1 [K12581]
  DCPS (100410129): m7GpppX diphosphatase isoform X1 [K12584; EC 3.6.1.59]
  DIS3 (100395737): exosome complex exonuclease RRP44 isoform X1 [K12585; EC 3.1.13.-]
  EXOSC8 (100407072): exosome complex component RRP43 [K12586]
  EXOSC6 (100399403): exosome complex component MTR3 [K12587]
  EXOSC7 (100406887): exosome complex component RRP42 isoform X1 [K12589]
  EXOSC5 (100407420): exosome complex component RRP46 isoform X3 [K12590]
  EXOSC10 (100405990): exosome component 10 isoform X1 [K12591; EC 3.1.13.-]
  C1D (100388868): nuclear nucleic acid-binding protein C1D [K12592]
  MPHOSPH6 (100391070): M-phase phosphoprotein 6 isoform X1 [K12593]
  ZCCHC7 (100390677): zinc finger CCHC domain-containing protein 7 isoform X1 [K12597]
  MTREX (100399268): exosome RNA helicase MTR4 [K12598; EC 5.6.2.6]
  SKIC2 (100409587): SKI2 subunit of superkiller complex protein isoform X2 [K12599; EC 5.6.2.6]
  SKIC3 (100407035): SKI3 subunit of superkiller complex protein isoform X1 [K12600]
  SKIC8 (100415315): SKI8 subunit of superkiller complex protein isoform X2 [K12602]
  CNOT6L (100390585): CCR4-NOT transcription complex subunit 6-like isoform X1 [K12603; EC 3.1.13.4]
  CNOT6 (100414347): CCR4-NOT transcription complex subunit 6 isoform X1 [K12603; EC 3.1.13.4]
  CNOT1 (100389255): CCR4-NOT transcription complex subunit 1 isoform X9 [K12604]
  CNOT2 (100398024): CCR4-NOT transcription complex subunit 2 isoform X1 [K12605]
  CNOT9 (100390513): CCR4-NOT transcription complex subunit 9 isoform X2 [K12606]
  CNOT10 (100393129): CCR4-NOT transcription complex subunit 10 isoform X3 [K12607]
  DCP1A (100397204): mRNA-decapping enzyme 1A isoform X1 [K12610; EC 3.-.-.-]
  DCP1B (100410358): mRNA-decapping enzyme 1B isoform X1 [K12611; EC 3.-.-.-]
  DCP2 (100415186): m7GpppN-mRNA hydrolase isoform X3 [K12613; EC 3.6.1.62]
  DDX6 (100408438): probable ATP-dependent RNA helicase DDX6 [K12614; EC 5.6.2.7]
  EDC3 (100393915): enhancer of mRNA-decapping protein 3 [K12615]
  EDC4 (100387589): enhancer of mRNA-decapping protein 4 isoform X3 [K12616]
  PATL1 (100407719): protein PAT1 homolog 1 isoform X2 [K12617]
  XRN1 (100412678): 5'-3' exoribonuclease 1 isoform X7 [K12618; EC 3.1.13.-]
  XRN2 (100388181): 5'-3' exoribonuclease 2 isoform X1 [K12619; EC 3.1.13.-]
  LSM1 (100388253): U6 snRNA-associated Sm-like protein LSm1 [K12620]
  LSM2 (100407527): U6 snRNA-associated Sm-like protein LSm2 isoform X1 [K12621]
  LSM3 (100389959): U6 snRNA-associated Sm-like protein LSm3 [K12622]
  LSM4 (100408877): U6 snRNA-associated Sm-like protein LSm4 isoform X1 [K12623]
  LSM5 (100409872): U6 snRNA-associated Sm-like protein LSm5 isoform X1 [K12624]
  LSM6 (100401332): U6 snRNA-associated Sm-like protein LSm6 isoform X2 [K12625]
  128928784: U6 snRNA-associated Sm-like protein LSm6 [K12625]
  LSM7 (100408990): U6 snRNA-associated Sm-like protein LSm7 [K12626]
  LSM8 (100413456): LSM8 homolog, U6 small nuclear RNA associated [K12627]
  PABPC5 (100385809): polyadenylate-binding protein 5 [K13126]
  PABPC4L (100389746): polyadenylate-binding protein 4-like [K13126]
  PABPC3 (100395684): polyadenylate-binding protein 3 [K13126]
  PABPC4 (100399096): polyadenylate-binding protein 4 isoform X1 [K13126]
  100399785: polyadenylate-binding protein 1-like 2 [K13126]
  100403792: LOW QUALITY PROTEIN: polyadenylate-binding protein 4-like [K13126]
  100406124: polyadenylate-binding protein 1-like [K13126]
  PABPC1L (100406206): polyadenylate-binding protein 1-like [K13126]
  100411130: polyadenylate-binding protein 1-like [K13126]
  PABPC1 (100413032): polyadenylate-binding protein 1 isoform X1 [K13126]
  PABPC1L2B (108589964): polyadenylate-binding protein 1-like 2 [K13126]
  DHX36 (100389011): ATP-dependent DNA/RNA helicase DHX36 [K14442; EC 5.6.2.6]
  TOB2 (100393479): protein Tob2 [K14443]
  BTG4 (100394994): protein BTG4 isoform X1 [K14443]
  BTG3 (100400853): protein BTG3 isoform X1 [K14443]
  BTG1 (100405025): protein BTG1 [K14443]
  TOB1 (100408523): protein Tob1 [K14443]
  BTG2 (100409458): protein BTG2 [K14443]
  100412192: protein BTG1-like [K14443]
  100406671: U8 snoRNA-decapping enzyme-like [K16855; EC 3.6.1.62, 3.6.1.64]
  NUDT16 (100410770): U8 snoRNA-decapping enzyme [K16855; EC 3.6.1.62, 3.6.1.64]
  DIS3L (100386678): DIS3-like exonuclease 1 isoform X1 [K18681; EC 3.1.13.-]

The pathway described above: RNA degradation - Callithrix jacchus (white-tufted-ear marmoset)
KEGG pathway cjc03018
Class: Genetic Information Processing > Folding, sorting and degradation
